beta-Alanine metabolism - Anopheles albimanus
KEGG pathway aali00410
Organism: Anopheles albimanus (Eukaryotes > Animals > Insects > Diptera)
Derived from the reference map by orthology, which does not show that the pathway is active here.
Class: Metabolism > Metabolism of other amino acids

[Malonate semialdehyde pathway, propanoyl-CoA => acetyl-CoA (module M00013, complete in this genome)]
1. Propanoyl-CoA <=> Propenoyl-CoA. Electron-transferring flavoprotein + Propanoyl-CoA <=> Reduced electron-transferring flavoprotein + Propenoyl-CoA (R04432, EC 1.3.8.1). Catalysed by butyryl-CoA dehydrogenase: Arc42 (118457534), 118460611. Alternatively: Propanoyl-CoA + Oxygen <=> Propenoyl-CoA + Hydrogen peroxide (R12356, EC 1.3.3.6). Catalysed by acyl-CoA oxidase: 118463945, 118463946, Acox3 (118457040), 118467667, 118461730.
2. Propenoyl-CoA <=> 3-Hydroxypropionyl-CoA. 3-Hydroxypropionyl-CoA <=> Propenoyl-CoA + H2O (R03045, EC 4.2.1.17). Catalysed by enoyl-CoA hydratase: Echs1 (118466744); enoyl-CoA hydratase / long-chain 3-hydroxyacyl-CoA dehydrogenase: Mtpalpha (118456776).
3. 3-Hydroxypropionyl-CoA <=> 3-Hydroxypropanoate. 3-Hydroxypropanoate + CoA <=> 3-Hydroxypropionyl-CoA + H2O (R03158, EC 3.1.2.4). Catalysed by 3-hydroxyisobutyryl-CoA hydrolase: Hibch (118462036).
4. 3-Hydroxypropanoate <=> 3-Oxopropanoate. 3-Hydroxypropanoate + NAD+ <=> 3-Oxopropanoate + NADH + H+ (R01608, EC 1.1.1.59). Catalysed by 3-hydroxyisobutyrate/3-hydroxypropionate dehydrogenase: 118464472.
5. 3-Oxopropanoate => Acetyl-CoA. 3-Oxopropanoate + CoA + NAD+ <=> Acetyl-CoA + CO2 + NADH + H+ (R00705, EC 1.2.1.18, 1.2.1.27). Catalysed by malonate-semialdehyde dehydrogenase (acetylating) / methylmalonate-semialdehyde dehydrogenase: 118460648. Alternatively: 3-Oxopropanoate + CoA + NADP+ <=> Acetyl-CoA + CO2 + NADPH + H+ (R00706, EC 1.2.1.18). Catalysed by malonate-semialdehyde dehydrogenase (acetylating) / methylmalonate-semialdehyde dehydrogenase: 118460648.

[Pyrimidine degradation, uracil => beta-alanine, thymine => 3-aminoisobutanoate (module M00046, complete in this genome)]
1. Uracil <=> 5,6-Dihydrouracil. 5,6-Dihydrouracil + NADP+ <=> Uracil + NADPH + H+ (R00978, EC 1.3.1.2). Catalysed by dihydropyrimidine dehydrogenase (NADP+): su(r) (118466062).
2. 5,6-Dihydrouracil <=> 3-Ureidopropionate. 5,6-Dihydrouracil + H2O <=> 3-Ureidopropionate (R02269, EC 3.5.2.2). Catalysed by dihydropyrimidinase: CRMP (118457357).
3. 3-Ureidopropionate <=> beta-Alanine. 3-Ureidopropionate + H2O <=> beta-Alanine + CO2 + Ammonia (R00905, EC 3.5.1.6). Catalysed by beta-ureidopropionase: 118461246.
4. New starting compound: Thymine => (R)-5,6-Dihydrothymine. (R)-5,6-Dihydrothymine + NADP+ <=> Thymine + NADPH + H+ (R01415, EC 1.3.1.2). Catalysed by dihydropyrimidine dehydrogenase (NADP+): su(r).
5. (R)-5,6-Dihydrothymine => (R)-3-Ureidoisobutyrate. (R)-5,6-Dihydrothymine + H2O <=> (R)-3-Ureidoisobutyrate (R03055, EC 3.5.2.2). Catalysed by dihydropyrimidinase: CRMP.
6. (R)-3-Ureidoisobutyrate => (R)-3-Amino-2-methylpropanoate. (R)-3-Ureidoisobutyrate + H2O <=> (R)-3-Amino-2-methylpropanoate + CO2 + Ammonia (R04666, EC 3.5.1.6). Catalysed by beta-ureidopropionase: 118461246.

[Further reactions]
beta-Alanine <=> 3-Oxopropanoate. beta-Alanine + 2-Oxoglutarate <=> 3-Oxopropanoate + L-Glutamate (R00908, EC 2.6.1.19). Catalysed by 4-aminobutyrate aminotransferase / (S)-3-amino-2-methylpropionate transaminase: Gabat (118464833).
Carnosine => beta-Alanine + L-Histidine. Carnosine + H2O <=> beta-Alanine + L-Histidine (R01166, EC 3.4.13.18). Catalysed by cytosolic nonspecific dipeptidase: Cndp2 (118465945).
L-Aspartate => beta-Alanine. L-Aspartate <=> beta-Alanine + CO2 (R00489, EC 4.1.1.11, 4.1.1.15). Catalysed by glutamate decarboxylase: Gad1 (118462857); sulfinoalanine decarboxylase / aspartate 1-decarboxylase: 118458693, black (118458896).
Spermine => Spermidine + 3-Aminopropanal. Spermine + Oxygen + H2O <=> Spermidine + 3-Aminopropanal + Hydrogen peroxide (R09076, EC 1.5.3.16). Catalysed by spermine oxidase: 118467793.
3-Aminopropanal => beta-Alanine. 3-Aminopropanal + NAD+ + H2O <=> beta-Alanine + NADH + H+ (R00904, EC 1.2.1.3, 1.2.1.5). Catalysed by aldehyde dehydrogenase (NAD+): Aldh (118456428), 118457811, 118458539; aldehyde dehydrogenase (NAD(P)+): Aldh-III (118465045); aldehyde dehydrogenase family 7 member A1: Aldh7A1 (118456158).
4-Aminobutyraldehyde => 4-Aminobutanoate. 4-Aminobutyraldehyde + NAD+ + H2O <=> 4-Aminobutanoate + NADH + H+ (R02549, EC 1.2.1.3). Catalysed by aldehyde dehydrogenase (NAD+): Aldh, 118457811, 118458539; aldehyde dehydrogenase family 7 member A1: Aldh7A1.

[Modules complete in this genome]
Pyrimidine degradation, uracil => beta-alanine, thymine => 3-aminoisobutanoate (M00046)
Malonate semialdehyde pathway, propanoyl-CoA => acetyl-CoA (M00013)
